# Nutrient uptake > metal homeostasis > iron > long-distance iron transport

Organism: Ceratophyllum demersum
Source: MapMan bin assignment (PLAZA 5.0)

Nutrient uptake > metal homeostasis > iron > long-distance iron transport > ferric cation chelator protein (FPN) (1):
- CDE04G3038

Nutrient uptake > metal homeostasis > iron > long-distance iron transport > metal chelator nicotianamine transporter (TCR) (3):
- CDE06G1486
- CDE08G1249
- CDE09G0184

Identifier: 25.4.2.5
Parent bin: Nutrient uptake > metal homeostasis > iron
Child terms with annotated genes: Nutrient uptake > metal homeostasis > iron > long-distance iron transport > ferric cation chelator protein (FPN) (1); Nutrient uptake > metal homeostasis > iron > long-distance iron transport > metal chelator nicotianamine transporter (TCR) (3)
